Organism: Pelagirhabdus alkalitolerans. Proteins placed by automatic annotation (unreviewed entries).

Sub-pathway: phosphatidylglycerol from CDP-diacylglycerol
Step 1 of 2: CDP-diacylglycerol--glycerol-3-phosphate 1-phosphatidyltransferase (EC 2.7.8.5). Genes: SAMN05421734_102231 (A0A1G6H5L2)
  a CDP-1,2-diacyl-sn-glycerol + sn-glycerol 3-phosphate = a 1,2-diacyl-sn-glycero-3-phospho-(1'-sn-glycero-3'-phosphate) + CMP + H(+) [RHEA:12593]

Pathway: phosphatidylglycerol biosynthesis (phospholipid metabolism) in Pelagirhabdus alkalitolerans.
